Ribosome - Burkholderia mallei NCTC 10247
KEGG pathway bmn03010
Organism: Burkholderia mallei NCTC 10247 (Prokaryotes > Bacteria > Betaproteobacteria > Burkholderia)
Projected from a reference pathway through KEGG orthologs, so not all of it need apply to this organism.
Class: Genetic Information Processing > Translation

Genes:
  rrsA (BMA10247_0450): 16S ribosomal RNA [K01977]
  rrsB (BMA10247_3540): 16S ribosomal RNA [K01977]
  rrsD (BMA10247_A0903): 16S ribosomal RNA [K01977]
  rrsC (BMA10247_A1898): 16S ribosomal RNA [K01977]
  rrlB (BMA10247_3543): 23S ribosomal RNA [K01980]
  rrlD (BMA10247_A0906): 23S ribosomal RNA [K01980]
  rrlC (BMA10247_A1895): 23S ribosomal RNA [K01980]
  rrf (BMA10247_3544): 5S ribosomal RNA [K01985]
  rrf (BMA10247_A0907): 5S ribosomal RNA [K01985]
  rrf (BMA10247_A1894): 5S ribosomal RNA [K01985]
  rpsA (BMA10247_0201): 30S ribosomal protein S1 [K02945]
  rpsB (BMA10247_1328): 30S ribosomal protein S2 [K02967]
  rpsC (BMA10247_3484): 30S ribosomal protein S3 [K02982]
  rpsD (BMA10247_3503): 30S ribosomal protein S4 [K02986]
  rpsE (BMA10247_3495): 30S ribosomal protein S5 [K02988]
  rpsF (BMA10247_1168): 30S ribosomal protein S6 [K02990]
  rpsG (BMA10247_3474): 30S ribosomal protein S7 [K02992]
  rpsH (BMA10247_3492): 30S ribosomal protein S8 [K02994]
  rpsI (BMA10247_2520): 30S ribosomal protein S9 [K02996]
  rpsJ (BMA10247_3477): 30S ribosomal protein S10 [K02946]
  rpsK (BMA10247_3502): 30S ribosomal protein S11 [K02948]
  rpsL (BMA10247_3473): 30S ribosomal protein S12 [K02950]
  rpsM (BMA10247_3501): 30S ribosomal protein S13 [K02952]
  rpsN (BMA10247_3491): 30S ribosomal protein S14 [K02954]
  rpsO (BMA10247_0407): 30S ribosomal protein S15 [K02956]
  rpsP (BMA10247_0228): 30S ribosomal protein S16 [K02959]
  rpsQ (BMA10247_3487): 30S ribosomal protein S17 [K02961]
  rpsR (BMA10247_1166): 30S ribosomal protein S18 [K02963]
  rpsS (BMA10247_3482): 30S ribosomal protein S19 [K02965]
  rpsT (BMA10247_0126): 30S ribosomal protein S20 [K02968]
  rpsU (BMA10247_3103): 30S ribosomal protein S21 [K02970]
  rpsU (BMA10247_A0369): 30S ribosomal protein S21 [K02970]
  rplA (BMA10247_3466): 50S ribosomal protein L1 [K02863]
  rplB (BMA10247_3481): 50S ribosomal protein L2 [K02886]
  rplC (BMA10247_3478): 50S ribosomal protein L3 [K02906]
  rplD (BMA10247_3479): 50S ribosomal protein L4 [K02926]
  rplE (BMA10247_3490): 50S ribosomal protein L5 [K02931]
  rplF (BMA10247_3493): 50S ribosomal protein L6 [K02933]
  rplI (BMA10247_1165): 50S ribosomal protein L9 [K02939]
  rplJ (BMA10247_3467): 50S ribosomal protein L10 [K02864]
  rplK (BMA10247_3465): 50S ribosomal protein L11 [K02867]
  rplL (BMA10247_3468): 50S ribosomal protein L7/L12 [K02935]
  rplM (BMA10247_2519): 50S ribosomal protein L13 [K02871]
  rplN (BMA10247_3488): 50S ribosomal protein L14 [K02874]
  rplO (BMA10247_3497): 50S ribosomal protein L15 [K02876]
  rplP (BMA10247_3485): 50S ribosomal protein L16 [K02878]
  rplQ (BMA10247_3505): 50S ribosomal protein L17 [K02879]
  rplR (BMA10247_3494): 50S ribosomal protein L18 [K02881]
  rplS (BMA10247_0231): 50S ribosomal protein L19 [K02884]
  rplT (BMA10247_0966): 50S ribosomal protein L20 [K02887]
  rplU (BMA10247_3258): 50S ribosomal protein L21 [K02888]
  rplV (BMA10247_3483): 50S ribosomal protein L22 [K02890]
  rplW (BMA10247_3480): 50S ribosomal protein L23 [K02892]
  rplX (BMA10247_3489): 50S ribosomal protein L24 [K02895]
  rplY (BMA10247_2929): 50S ribosomal protein L25 [K02897]
  rpmA (BMA10247_3259): 50S ribosomal protein L27 [K02899]
  rpmB (BMA10247_2100): 50S ribosomal protein L28 [K02902]
  rpmC (BMA10247_3486): 50S ribosomal protein L29 [K02904]
  rpmD (BMA10247_3496): 50S ribosomal protein L30 [K02907]
  rpmE (BMA10247_1131): 50S ribosomal protein L31 [K02909]
  rpmF (BMA10247_1805): 50S ribosomal protein L32 [K02911]
  rpmG (BMA10247_2101): 50S ribosomal protein L33 [K02913]
  rpmH (BMA10247_3553): 50S ribosomal protein L34 [K02914]
  rpmI (BMA10247_0965): 50S ribosomal protein L35 [K02916]
  rpmJ (BMA10247_3500): 50S ribosomal protein L36 [K02919]
